Arginine biosynthesis - Corynebacterium hesseae
KEGG pathway ches00220
Organism: Corynebacterium hesseae (Prokaryotes > Bacteria > Actinomycetota > Corynebacterium)
Projected from a reference pathway through KEGG orthologs, so not all of it need apply to this organism.
Only part of this genome's gene assignments is listed here.
Class: Metabolism > Amino acid metabolism

[Ornithine-ammonia cycle (module M00978, partly present)]
1. Ammonia => L-Glutamine. Reaction R00253.
2. L-Glutamine => Carbamoyl phosphate. 2 ATP + L-Glutamine + HCO3- + H2O <=> 2 ADP + Orthophosphate + L-Glutamate + Carbamoyl phosphate (R00575, EC 6.3.5.5). Catalysed by carbamoyl-phosphate synthase large subunit: carB (R3O64_06140); carbamoyl-phosphate synthase small subunit: carA (R3O64_06135).
3. Carbamoyl phosphate => L-Citrulline. Carbamoyl phosphate + L-Ornithine <=> Orthophosphate + L-Citrulline (R01398, EC 2.1.3.3). Catalysed by ornithine carbamoyltransferase: argF (R3O64_07025).
4. L-Citrulline => N-(L-Arginino)succinate. Reaction R01954.
5. N-(L-Arginino)succinate => L-Arginine. N-(L-Arginino)succinate <=> Fumarate + L-Arginine (R01086, EC 4.3.2.1). Catalysed by argininosuccinate lyase: argH (R3O64_07010).
6. L-Arginine => CO2 + Ammonia. Reaction R13308.

[Further reactions]
N-Acetyl-L-glutamate => N-Acetyl-L-glutamate 5-phosphate. ATP + N-Acetyl-L-glutamate <=> ADP + N-Acetyl-L-glutamate 5-phosphate (R02649, EC 2.7.2.8). Catalysed by acetylglutamate kinase: argB (R3O64_07035).
N-Acetyl-L-glutamate 5-phosphate => N-Acetyl-L-glutamate 5-semialdehyde. N-Acetyl-L-glutamate 5-semialdehyde + Orthophosphate + NADP+ <=> N-Acetyl-L-glutamate 5-phosphate + NADPH + H+ (R03443, EC 1.2.1.38). Catalysed by N-acetyl-gamma-glutamyl-phosphate reductase: argC (R3O64_07045).
L-Glutamate <=> Ammonia. L-Glutamate + NADP+ + H2O <=> 2-Oxoglutarate + Ammonia + NADPH + H+ (R00248, EC 1.4.1.4). Catalysed by glutamate dehydrogenase (NADP+): gdhA (R3O64_08340).
L-Glutamine => Ammonia. L-Glutamine + H2O <=> L-Glutamate + Ammonia (R00256, EC 3.5.1.2, 6.3.5.5). Catalysed by carbamoyl-phosphate synthase large subunit: carB; carbamoyl-phosphate synthase small subunit: carA; phosphoribosylformylglycinamidine synthase subunit PurQ / glutaminase: purQ (R3O64_10895).

[Modules complete in this genome]
Ornithine biosynthesis, glutamate => ornithine (M00028)
